MapMan bin: Amino acid metabolism > biosynthesis > aspartate family > aspartate-derived amino acids > methionine > S-methylmethionine cycle > homocysteine S-methyltransferase
Species: Cenchrus purpureus
Database: MapMan bin assignment (PLAZA 5.0)
Identifier: 4.1.2.2.6.3.1
Parent bin: Amino acid metabolism > biosynthesis > aspartate family > aspartate-derived amino acids > methionine > S-methylmethionine cycle

Genes assigned to this bin (7):
GWHGAORA014525 GWHGAORA026765 GWHGAORA034751 GWHGAORA034760 GWHGAORA055090 GWHGAORA059087 GWHGAORA065333
